KBase model GCF_001597285.1: Lysine biosynthesis
Organism: Aquipseudomonas alcaligenes
8 reactions and 5 genes.
The model file names no subsystems; reactions are grouped by the subsystem or pathway that their identifiers have in BiGG, VMH, KEGG or MetaCyc, so a group may be only a fragment of its pathway.

- L-2-Amino-6-oxopimelate → H2O + H+ + tetrahydrodipicolinate in the cytosol. rxn03012 (EC 3.5.99.-), no gene assigned. KEGG R04336.
- CoA + N-Succinyl-L-2-amino-6-oxopimelate → H2O + Succinyl-CoA + tetrahydrodipicolinate in the cytosol. Succinyl-CoA:2,3,4,5-tetrahydropyridine-2,6-dicarboxylate N-succinyltransferase (EC 2.3.1.117), encoded by dapD. KEGG R04365.
- H2O + N-Succinyl-L-2,6-diaminopimelate ⇌ Succinate + LL-2,6-Diaminopimelate in the cytosol. N-Succinyl-LL-2,6-diaminoheptanedioate amidohydrolase (EC 3.5.1.18), encoded by dapE. KEGG R02734.
- LL-2,6-Diaminopimelate ⇌ meso-2,6-Diaminopimelate in the cytosol. LL-2,6-Diaminoheptanedioate 2-epimerase (EC 5.1.1.7), encoded by dapF. KEGG R02735.
- ATP + meso-2,6-Diaminopimelate + UDP-N-acetylmuramoyl-L-alanyl-D-glutamate → ADP + Phosphate + H+ + UDP-N-acetylmuramoyl-L-alanyl-D-gamma-glutamyl-meso-2-6-diaminopimelate in the cytosol. UDP-N-acetylmuramoyl-L-alanyl-D-glutamate:(L)-meso-2,6-diaminoheptanedioate gamma-ligase (ADP-forming) (EC 6.3.2.13), encoded by murE. KEGG R02788.
- ATP + Ala-Ala + UDP-N-acetylmuramoyl-L-alanyl-D-gamma-glutamyl-meso-2-6-diaminopimelate → ADP + Phosphate + H+ + UDP-N-acetylmuramoyl-L-alanyl-D-glutamyl-6-carboxy-L-lysyl-D-alanyl- D-alanine in the cytosol. UDP-N-acetylmuramoyl-L-alanyl-D-glutamyl-meso-2,6-diaminoheptanedioate:D-alanyl-D-alanine ligase(ADP-forming) (EC 6.3.2.10, 6.3.2.15), no gene assigned. KEGG R04617.
- H+ + meso-2,6-Diaminopimelate → CO2 + L-Lysine in the cytosol. meso-2,6-diaminoheptanedioate carboxy-lyase (L-lysine-forming) (EC 4.1.1.20), encoded by lysA. KEGG R00451.
- NADPH + H+ + Dihydrodipicolinate → NADP + tetrahydrodipicolinate in the cytosol. 2,3,4,5-Tetrahydrodipicolinate:NADP+ oxidoreductase (EC 1.3.1.26), no gene assigned. KEGG R04199.

Genes: dapF, murE, lysA, dapD, dapE